MapMan bin: Secondary metabolism > terpenoids > carotenoid biosynthesis > apocarotenoids > class-CCD4 carotenoid cleavage dioxygenase
Species: Lotus japonicus
Database: MapMan bin assignment (PLAZA 5.0)
Identifier: 9.1.6.3.2
Parent bin: Secondary metabolism > terpenoids > carotenoid biosynthesis > apocarotenoids

Genes assigned to this bin (1):
- Lj2g0008291
